Organism: Brachypodium distachyon
Source: MapMan bin assignment (PLAZA 5.0)

Translocase component (1):
- LOC100835661 (DEAD-box ATP-dependent RNA helicase FANCM)

Component MHF1 (1):
- Bradi5g08586

Component MHF2 (1):
- LOC100821364 (protein MHF2 homolog)

MapMan bin: Cell cycle organisation > mitosis and meiosis > meiotic recombination > meiotic crossover > FANCM-MHF DNA remodeling complex
Identifier: 13.3.5.5.4
Parent bin: Cell cycle organisation > mitosis and meiosis > meiotic recombination > meiotic crossover
Child terms with annotated genes: Cell cycle organisation > mitosis and meiosis > meiotic recombination > meiotic crossover > FANCM-MHF DNA remodeling complex > DNA translocase component FANCM (1); Cell cycle organisation > mitosis and meiosis > meiotic recombination > meiotic crossover > FANCM-MHF DNA remodeling complex > component MHF1 (1); Cell cycle organisation > mitosis and meiosis > meiotic recombination > meiotic crossover > FANCM-MHF DNA remodeling complex > component MHF2 (1)
